ABC transporters - Salimicrobium jeotgali
KEGG pathway sje02010
Organism: Salimicrobium jeotgali (Prokaryotes > Bacteria > Bacilli > Salimicrobium)
Genes are placed on KEGG's reference pathway by orthology. The organism may not use every step.
Class: Environmental Information Processing > Membrane transport

The ATP-binding cassette (ABC) transporters form one of the largest known protein families, and are widespread in bacteria, archaea, and eukaryotes. They couple ATP hydrolysis to active transport of a wide variety of substrates such as ions, sugars, lipids, sterols, peptides, proteins, and drugs. The structure of a prokaryotic ABC transporter usually consists of three components; typically two integral membrane proteins each having six transmembrane segments, two peripheral proteins that bind and hydrolyze ATP, and a periplasmic (or lipoprotein) substrate-binding protein. Many of the genes for the three components form operons as in fact observed in many bacterial and archaeal genomes. On the other hand, in a typical eukaryotic ABC transporter, the membrane spanning protein and the ATP-binding protein are fused, forming a multi-domain protein with the membrane-spanning domain (MSD) and the nucleotide-binding domain (NBD).

## Interactions and regulation (reference wiring, genes placed by orthology)
- Orthophosphate is linked to the complex of AAV35_000755 [pstB] + AAV35_000760 [pstA] + AAV35_000765 [pstC] + AAV35_000770 [pstS] (relation type not given).
- L-Glutamine is linked to the complex of AAV35_002905 [glnQ] + AAV35_002910 [glnP] + AAV35_002915 [glnH] (relation type not given).
- Alkanesulfonate is linked to the complex of AAV35_010055 [ssuB] + AAV35_010050 [ssuC] + AAV35_010045 [ssuA] (relation type not given).
- Hemine is linked to the complex of AAV35_003920 [hrtA] + AAV35_003925 [hrtB] (relation type not given).
- L-Cystine is linked to the complex of AAV35_002725 [tcyC] + AAV35_002720 [tcyB]/AAV35_010220 [tcyB] + AAV35_001255 [tcyA]/AAV35_002715 [tcyA]/AAV35_010225 [tcyA] (relation type not given).
- Maltose/Maltodextrin is linked to AAV35_009585 [msmX] (relation type not given).
- Betaine/Choline/L-Proline is linked to the complex of AAV35_009510 [proV] + AAV35_009505 [proW] + AAV35_008865 [proX]/AAV35_009500 [proX] (relation type not given).
- Betaine/Choline/L-Proline is linked to the complex of AAV35_006610 [opuA]/AAV35_011025 [opuA] + AAV35_011010 [opuBD]/AAV35_011020 [opuBD] + AAV35_006605 [opuC]/AAV35_011015 [opuC] (relation type not given).
- Galactose oligosaccharide/Cyclomaltodextrin/Maltodextrin is linked to AAV35_009585 [msmX] (relation type not given).
- Melibiose/Raffinose/Isomaltotriose is linked to AAV35_009585 [msmX] (relation type not given).
- Mannitol/D-Sorbitol is linked to AAV35_009585 [msmX] (relation type not given).
- D-Methionine is linked to the complex of AAV35_003665 [metN]/AAV35_010870 [metN] + AAV35_003670 [metI]/AAV35_010865 [metI] + AAV35_003675 [metQ]/AAV35_010860 [metQ] (relation type not given).
- Sucrose/Maltose/alpha,alpha-Trehalose is linked to AAV35_009585 [msmX] (relation type not given).
- Oligopeptide is linked to the complex of AAV35_009220 [oppF] + AAV35_009225 [oppD] + AAV35_009230 [oppC] + AAV35_009235 [oppB] + AAV35_000170 [oppA]/AAV35_009240 [oppA] (relation type not given).
- N-Acetyl-D-glucosamine is linked to the complex of AAV35_001225 [ngcG] + AAV35_001220 [ngcF] + AAV35_001215 [ngcE] (relation type not given).
- Cellobiose is linked to AAV35_009585 [msmX] (relation type not given).
- Chitobiose is linked to the complex of AAV35_002605 [chiG] + AAV35_002600 [chiF] + AAV35_002595 [chiE] (relation type not given).
- alpha-1,5-L-Arabinobiose/alpha-1,5-L-Arabinotriose/alpha-1,5-L-Arabinotetraose is linked to AAV35_009585 [msmX] (relation type not given).
- Chitobiose is linked to AAV35_009585 [msmX] (relation type not given).
- Fe(III)dicitrate is linked to the complex of AAV35_009785 [fecB] + AAV35_009780 [fecC] + fecD (relation type not given).
- Fe(III)hydroxamate is linked to the complex of AAV35_007975 [fhuD] + AAV35_007970 [fhuB] (relation type not given).
- D-Glucose/D-Mannose is linked to AAV35_009585 [msmX] (relation type not given).
- Adenosine/Inosine/Uridine is linked to the complex of AAV35_006830 [bmpA] + AAV35_006815 [nupC] + AAV35_006825 [nupA] + AAV35_006820 [nupB] (relation type not given).
- Zinc cation is linked to the complex of AAV35_010215 [znuC] + AAV35_010210 [znuB] + AAV35_010200 [znuA] (relation type not given).
- Biotin is linked to AAV35_001690 [bioY] (relation type not given).
- Biotin is linked to the complex of AAV35_001130 [ecfT]/AAV35_012925 [ecfT] + AAV35_012935 [ecfA1] + AAV35_001690 [bioY] + AAV35_012930 [ecfA2] (relation type not given).

## Genes
- AAV35_010045: ABC transporter substrate-binding protein [K15553]
- AAV35_010050: ABC transporter permease [K15554]
- AAV35_010055: nitrate/sulfonate/bicarbonate ABC transporter ATP-binding protein [K15555; EC 7.6.2.14]
- AAV35_008865: glycine/betaine ABC transporter [K02002]
- AAV35_009500: glycine/betaine ABC transporter [K02002]
- AAV35_009505: glycine/betaine ABC transporter [K02001]
- AAV35_009510: glycine betaine/L-proline ABC transporter ATP-binding protein [K02000; EC 7.6.2.9]
- AAV35_006605: glycine/betaine ABC transporter permease [K05845]
- AAV35_011015: osmoprotectant ABC transporter substrate-binding protein [K05845]
- AAV35_011010: amino acid ABC transporter permease [K05846]
- AAV35_011020: choline ABC transporter permease [K05846]
- AAV35_006610: choline ABC transporter ATP-binding protein [K05847; EC 7.6.2.9]
- AAV35_011025: glycine/betaine ABC transporter ATP-binding protein [K05847; EC 7.6.2.9]
- AAV35_009585: sugar ABC transporter ATP-binding protein [K10112; EC 7.5.2.-]
- AAV35_001215: sugar ABC transporter substrate-binding protein [K10200]
- AAV35_001220: ABC transporter permease [K10201]
- AAV35_001225: sugar ABC transporter permease [K10202]
- AAV35_002595: sugar ABC transporter substrate-binding protein [K17244]
- AAV35_002600: lactose ABC transporter permease [K17245]
- AAV35_002605: sugar ABC transporter permease [K17246]
- AAV35_006830: BMP family ABC transporter substrate-binding protein [K07335]
- AAV35_006820: branched-chain amino acid ABC transporter permease [K23535]
- AAV35_006815: sugar ABC transporter permease [K23536]
- AAV35_006825: heme ABC transporter ATP-binding protein [K23537]
- AAV35_000770: phosphate-binding protein [K02040]
- AAV35_000765: phosphate ABC transporter permease subunit PstC [K02037]
- AAV35_000760: phosphate ABC transporter, permease protein PstA [K02038]
- AAV35_000755: phosphate ABC transporter ATP-binding protein [K02036; EC 7.3.2.1]
- AAV35_002915: hypothetical protein [K10036]
- AAV35_002910: nickel transporter [K10037]
- AAV35_002905: peptide ABC transporter ATP-binding protein [K10038; EC 7.4.2.1]
- AAV35_001255: amino acid ABC transporter substrate-binding protein [K02424]
- AAV35_002715: amino acid ABC transporter substrate-binding protein [K02424]
- AAV35_010225: amino acid ABC transporter substrate-binding protein [K02424]
- AAV35_002720: cysteine ABC transporter permease [K10009]
- AAV35_010220: cysteine ABC transporter permease [K10009]
- AAV35_002725: ectoine/hydroxyectoine ABC transporter ATP-binding protein EhuA [K10010; EC 7.4.2.1]
- AAV35_003675: methionine ABC transporter substrate-binding protein [K02073]
- AAV35_010860: methionine ABC transporter substrate-binding protein [K02073]
- AAV35_003670: methionine ABC transporter permease [K02072]
- AAV35_010865: methionine ABC transporter permease [K02072]
- AAV35_003665: methionine ABC transporter ATP-binding protein [K02071]
- AAV35_010870: phosphate ABC transporter ATP-binding protein [K02071]
- AAV35_000170: peptide ABC transporter substrate-binding protein [K15580]
- AAV35_009240: peptide ABC transporter substrate-binding protein [K15580]
- AAV35_009235: peptide ABC transporter permease [K15581]
- AAV35_009230: peptide ABC transporter permease [K15582]
- AAV35_009225: peptide ABC transporter ATP-binding protein [K15583]
- AAV35_009220: peptide ABC transporter ATP-binding protein [K10823]
- AAV35_009785: iron citrate ABC transporter substrate-binding protein [K23181]
- fecD (AAV35_009775): iron-dicitrate transporter subunit FecD [K23182]
- AAV35_009780: iron-siderophore ABC transporter permease [K23183]
- AAV35_007975: ferrichrome ABC transporter substrate-binding protein [K23227]
- AAV35_007970: Fe3+-hydroxamate ABC transporter permease FhuB [K23228]
- AAV35_010200: adhesin [K09815]
- AAV35_010210: metal ABC transporter permease [K09816]
- AAV35_010215: zinc ABC transporter ATP-binding protein [K09817; EC 7.2.2.20]
- AAV35_001690: BioY family transporter [K03523]
- AAV35_001130: hypothetical protein [K16785]
- AAV35_012925: transporter [K16785]
- AAV35_012935: energy-coupling factor transporter ATPase [K16786; EC 7.-.-.-]
- AAV35_012930: energy-coupling factor transporter ATPase [K16787; EC 7.-.-.-]
- AAV35_003925: ABC transporter permease [K09813]
- AAV35_003920: hemin ABC transporter ATP-binding protein [K09814; EC 7.6.2.-]
- AAV35_003310: cell division protein FtsX [K09811]
- AAV35_003305: cell division ATP-binding protein FtsE [K09812]
- AAV35_007750: multidrug ABC transporter ATP-binding protein [K18889]
- AAV35_007745: multidrug ABC transporter ATP-binding protein [K18890]
- AAV35_001535: ABC transporter ATP-binding protein [K18887]
- AAV35_001540: multidrug ABC transporter ATP-binding protein [K18888]
- AAV35_012225: thiol reductant ABC exporter subunit CydC [K16012]
- AAV35_012230: thiol reductant ABC exporter subunit CydD [K16013]
